MapMan bin: Protein modification > protein folding > peptidyl-prolyl isomerase (Parvulin)
Species: Cucumis sativus
Database: MapMan bin assignment (MapMan store resource 536)
Identifier: 18.13.4
Parent bin: Protein modification > protein folding

Genes assigned to this bin (3):
- csav3_4g005720
- csav3_5g025290
- csav3_6g038930
